Organism: Schistosoma margrebowiei. Proteins placed by automatic annotation (unreviewed entries).

Sub-pathway: phosphatidylglycerol from CDP-diacylglycerol
Step 1 of 2: CDP-diacylglycerol--glycerol-3-phosphate 1-phosphatidyltransferase (EC 2.7.8.5). Genes: SMRZ_LOCUS9407 (A0A183M032), SMRZ_LOCUS24200 (A0A3P8E5E2)
  a CDP-1,2-diacyl-sn-glycerol + sn-glycerol 3-phosphate = a 1,2-diacyl-sn-glycero-3-phospho-(1'-sn-glycero-3'-phosphate) + CMP + H(+) [RHEA:12593]

Pathway: phosphatidylglycerol biosynthesis (phospholipid metabolism) in Schistosoma margrebowiei.
